Organism: Populus trichocarpa
Source: PlantGSEA

Genes (1):
Potri.010G119600

Gene list: KEGG_ELONGATOR_COMPLEX_PROTEIN_2
elongator complex protein 2
